Cobalamine/B12 biosynthesis in Candidatus Methylopumilus turicensis MMS-10A-171

Genome GCF_000953015.1 (Betaproteobacteria); 3 of 24 orthologous groups present.

- CysG, Uroporphyrinogen-III C-methyltransferase (COG0007; EC 2.1.1.107): BN1209_RS02060 (WP_045750732.1, 468 aa)
- PduO, Cob(II)alamin adenosyltransferase (COG2096; EC 2.5.1.17): BN1209_RS06805 (WP_082048464.1, 181 aa)
- CbiB, Cobalamin biosynthesis protein CobD/CbiB (COG1270; EC 6.3.1.10): BN1209_RS08350 (WP_144402569.1, 306 aa)
Not found in this genome: CobF (COG2243), CobJ (COG1010), CobM (COG2875), CobK (COG2099), CobL (COG2241), CobL (COG2242), CobH (COG2082), CobB (COG1797), CobN (COG1429), CobT2 (COG4547), BtuR (COG2109), CobQ (COG1492), CobY (COG2266), CobU (COG2087), CobS (COG0368), CbiK (COG4822), SirB (COG2138), CbiG (COG2073), CbiD (COG1903), CobT (COG2038), CbiZ (COG1865)
